# O-Antigen nucleotide sugar biosynthesis - Myroides sp. A21
KEGG pathway myr00541
Organism: Myroides sp. A21 (Prokaryotes > Bacteria > Bacteroidota > Myroides)
The steps and any description are KEGG's general ones. This genome's genes are matched to them by orthology.
Class: Metabolism > Glycan biosynthesis and metabolism

CMP-KDO biosynthesis, ribulose-5P => CMP-KDO (module M00063, complete in this genome):
1) D-Ribulose 5-phosphate <=> D-Arabinose 5-phosphate. D-Arabinose 5-phosphate <=> D-Ribulose 5-phosphate (R01530, EC 5.3.1.13). Catalysed by arabinose-5-phosphate isomerase: MYRA21_0396.
2) D-Arabinose 5-phosphate => 3-Deoxy-D-manno-octulosonate 8-phosphate. 3-Deoxy-D-manno-octulosonate 8-phosphate + Orthophosphate <=> Phosphoenolpyruvate + D-Arabinose 5-phosphate + H2O (R03254, EC 2.5.1.55). Catalysed by 2-dehydro-3-deoxyphosphooctonate aldolase (KDO 8-P synthase): kdsA (MYRA21_3154).
3) 3-Deoxy-D-manno-octulosonate 8-phosphate => 3-Deoxy-D-manno-octulosonate. 3-Deoxy-D-manno-octulosonate 8-phosphate + H2O <=> 3-Deoxy-D-manno-octulosonate + Orthophosphate (R03350, EC 3.1.3.45). Catalysed by 3-deoxy-D-manno-octulosonate 8-phosphate phosphatase (KDO 8-P phosphatase): kdsC (MYRA21_2408).
4) 3-Deoxy-D-manno-octulosonate => CMP-3-deoxy-D-manno-octulosonate. CTP + 3-Deoxy-D-manno-octulosonate <=> Diphosphate + CMP-3-deoxy-D-manno-octulosonate (R03351, EC 2.7.7.38). Catalysed by 3-deoxy-manno-octulosonate cytidylyltransferase (CMP-KDO synthetase): kpsU (MYRA21_3714).

dTDP-L-Rha biosynthesis, Glc-1P => dTDP-L-Rha (module M00793, complete in this genome):
1) D-Glucose 1-phosphate => dTDP-glucose. dTTP + D-Glucose 1-phosphate <=> Diphosphate + dTDP-glucose (R02328, EC 2.7.7.24). Catalysed by glucose-1-phosphate thymidylyltransferase: MYRA21_1073, MYRA21_3374.
2) dTDP-glucose => dTDP-4-oxo-6-deoxy-D-glucose. dTDP-glucose <=> dTDP-4-oxo-6-deoxy-D-glucose + H2O (R06513, EC 4.2.1.46). Catalysed by dTDP-glucose 4,6-dehydratase: MYRA21_1111, rfbB (MYRA21_3375).
3) dTDP-4-oxo-6-deoxy-D-glucose <=> dTDP-4-dehydro-beta-L-rhamnose (R06514, EC 5.1.3.13). Catalysed by dTDP-4-dehydrorhamnose 3,5-epimerase: rfbC (MYRA21_1120).
4) dTDP-4-dehydro-beta-L-rhamnose => dTDP-L-rhamnose. dTDP-L-rhamnose + NADP+ <=> dTDP-4-dehydro-beta-L-rhamnose + NADPH + H+ (R02777, EC 1.1.1.133). Catalysed by dTDP-4-dehydrorhamnose reductase: rmlD (MYRA21_1119).

UDP-L-FucNAc biosynthesis, UDP-GlcNAc => UDP-L-FucNAc (module M00923, complete in this genome):
1) UDP-N-acetyl-alpha-D-glucosamine => UDP-2-acetamido-2,6-dideoxy-beta-L-arabino-hexos-4-ulose. UDP-N-acetyl-alpha-D-glucosamine <=> UDP-2-acetamido-2,6-dideoxy-beta-L-arabino-hexos-4-ulose + H2O (R09697, EC 4.2.1.115). Catalysed by UDP-N-acetylglucosamine 4,6-dehydratase: MYRA21_3296.
2) UDP-2-acetamido-2,6-dideoxy-beta-L-arabino-hexos-4-ulose <=> UDP-2-acetamido-2,6-dideoxy-beta-L-lyxo-4-hexulose (R12553, EC 1.1.1.367). Catalysed by UDP-2-acetamido-2,6-beta-L-arabino-hexul-4-ose reductase: MYRA21_3294.
3) UDP-2-acetamido-2,6-dideoxy-beta-L-lyxo-4-hexulose => UDP-2-acetamido-2,6-dideoxy-beta-L-talose. UDP-2-acetamido-2,6-dideoxy-beta-L-lyxo-4-hexulose + NADPH + H+ <=> UDP-2-acetamido-2,6-dideoxy-beta-L-talose + NADP+ (R12552, EC 1.1.1.367). Catalysed by UDP-2-acetamido-2,6-beta-L-arabino-hexul-4-ose reductase: MYRA21_3294.
4) UDP-2-acetamido-2,6-dideoxy-beta-L-talose <=> UDP-N-acetyl-beta-L-fucosamine (R10676, EC 5.1.3.28). Catalysed by UDP-N-acetyl-L-fucosamine synthase: MYRA21_3292.

UDP-ManNAcA biosynthesis, UDP-GlcNAc => UDP-ManNAcA (module M01014, complete in this genome):
1) UDP-N-acetyl-alpha-D-glucosamine <=> UDP-N-acetyl-D-mannosamine (R00420, EC 5.1.3.14). Catalysed by UDP-N-acetylglucosamine 2-epimerase (non-hydrolysing): wecB (MYRA21_3377).
2) UDP-N-acetyl-D-mannosamine => UDP-N-acetyl-D-mannosaminouronate. UDP-N-acetyl-D-mannosamine + 2 NAD+ + H2O <=> UDP-N-acetyl-D-mannosaminouronate + 2 NADH + 2 H+ (R03317, EC 1.1.1.336). Catalysed by UDP-N-acetyl-D-mannosaminuronic acid dehydrogenase: MYRA21_3376.

UDP-GalNAcA biosynthesis, UDP-GlcNAc => UDP-GalNAcA (module M01036, partly present):
1) UDP-N-acetyl-alpha-D-glucosamine => UDP-N-acetyl-2-amino-2-deoxy-D-glucuronate. UDP-N-acetyl-alpha-D-glucosamine + 2 NAD+ + H2O <=> UDP-N-acetyl-2-amino-2-deoxy-D-glucuronate + 2 NADH + 2 H+ (R00421, EC 1.1.1.136). Catalysed by UDP-N-acetyl-D-glucosamine/UDP-N-acetyl-D-galactosamine dehydrogenase: MYRA21_3305.
2) UDP-N-acetyl-2-amino-2-deoxy-D-glucuronate <=> UDP-N-acetyl-D-galactosaminuronic acid. Reaction R08706. No gene is listed for this step.
3) From the substrate of step 1: UDP-N-acetyl-alpha-D-glucosamine => UDP-N-acetyl-D-galactosamine. Reaction R00418. No gene is listed for this step.
4) UDP-N-acetyl-D-galactosamine => UDP-N-acetyl-D-galactosaminuronic acid. UDP-N-acetyl-D-galactosamine + 2 NAD+ + H2O <=> UDP-N-acetyl-D-galactosaminuronic acid + 2 NADH + 2 H+ (R06894, EC 1.1.1.-). Catalysed by UDP-N-acetyl-D-glucosamine/UDP-N-acetyl-D-galactosamine dehydrogenase: MYRA21_3305.

Further reactions:
- UDP-glucose => UDP-glucuronate. UDP-glucose + H2O + 2 NAD+ <=> UDP-glucuronate + 2 NADH + 2 H+ (R00286, EC 1.1.1.22). Catalysed by UDPglucose 6-dehydrogenase: MYRA21_3304, MYRA21_3378.
- UDP-2-acetamido-2-deoxy-alpha-D-ribo-hex-3-uluronate => UDP-2-acetamido-3-amino-2,3-dideoxy-alpha-D-glucuronate. UDP-2-acetamido-2-deoxy-alpha-D-ribo-hex-3-uluronate + L-Glutamate <=> UDP-2-acetamido-3-amino-2,3-dideoxy-alpha-D-glucuronate + 2-Oxoglutarate (R10141, EC 2.6.1.98). Catalysed by UDP-2-acetamido-2-deoxy-ribo-hexuluronate aminotransferase: MYRA21_1816, MYRA21_2504.
- D-Mannose 1-phosphate <=> GDP-mannose. GTP + D-Mannose 1-phosphate <=> Diphosphate + GDP-mannose (R00885, EC 2.7.7.13). Catalysed by mannose-1-phosphate guanylyltransferase: MYRA21_0674.

Modules complete in this genome:
- CMP-KDO biosynthesis, ribulose-5P => CMP-KDO (M00063)
- dTDP-L-Rha biosynthesis, Glc-1P => dTDP-L-Rha (M00793)
- UDP-L-FucNAc biosynthesis, UDP-GlcNAc => UDP-L-FucNAc (M00923)
- UDP-ManNAcA biosynthesis, UDP-GlcNAc => UDP-ManNAcA (M01014)
